EMBL GEMs Cryobacterium arcticum PAMC 27867: Inorganic Ion Transport and Metabolism
Organism: Cryobacterium arcticum PAMC 27867
34 reactions and 23 genes.
The model file names no subsystems; reactions are grouped by the subsystem or pathway that their identifiers have in BiGG, VMH, KEGG or MetaCyc, so a group may be only a fragment of its pathway.

1. Calcium / sodium antiporter (1:1) (CAt6pp)
   Calcium [cytosol] + Sodium [periplasm] <=> Sodium [cytosol] + Calcium [periplasm]

2. Copper (Cu+2) ABC transporter (periplasm) (CU2abcpp), EC 3.6.3.4
   ATP [cytosol] + Cu2+ [cytosol] + H2O [cytosol] => ADP [cytosol] + H+ [cytosol] + Phosphate [cytosol] + Cu2+ [periplasm]
   Genes: WP_066600385.1 or WP_084021485.1

3. Glycosyl transferase (ENTERGLCT1)
   Enterochelin + UDPglucose => H+ + UDP + Enterobactin monoglycosylated  (cytosol)

4. Glycosyl transferase (ENTERGLCT2)
   UDPglucose + Enterobactin monoglycosylated => H+ + UDP + Salmochelin-S4  (cytosol)

5. FMNH2-dependent monooxygenase (FDMO), EC 1.14.14.5
   Reduced FMN + Isethionic acid + O2 => FMN + Glycolaldehyde + H+ + H2O + Sulfite  (cytosol)
   Genes: WP_066596333.1 or WP_066596343.1 or WP_066597154.1 or WP_066598347.1 or WP_084021027.1

6. FMNH2-dependent monooxygenase (methanesulfonate) (FDMO2), EC 1.14.14.5
   Reduced FMN + Methanesulfonate + O2 => Formaldehyde + FMN + H+ + H2O + Sulfite  (cytosol)
   Genes: WP_066596333.1 or WP_066596343.1 or WP_066597154.1 or WP_066598347.1 or WP_084021027.1

7. FMNH2-dependent monooxygenase (ethanesulfonate) (FDMO3)
   Ethanesulfonate + Reduced FMN + O2 => Acetaldehyde + FMN + H+ + H2O + Sulfite  (cytosol)
   Genes: WP_066596333.1 or WP_066596343.1 or WP_066597154.1 or WP_066598347.1 or WP_084021027.1

8. Iron (II) transport via ABC system (periplasm) (FE2abcpp)
   ATP [cytosol] + H2O [cytosol] + Fe2+ [periplasm] => ADP [cytosol] + Fe2+ [cytosol] + H+ [cytosol] + Phosphate [cytosol]
   Genes: WP_084021122.1

9. Iron (II) transport in via proton symport (periplasm) (FE2t2pp)
   Fe2+ [periplasm] + H+ [periplasm] => Fe2+ [cytosol] + H+ [cytosol]
   Genes: WP_084021248.1

10. Ferroxidase (FEROpp), EC 1.16.3.1
   4 Fe2+ + 4 H+ + O2 => 4 Fe3+ + 2 H2O  (periplasm)
   Genes: WP_084021476.1

11. Potassium transport out via proton antiport (periplasm) (Kt3pp)
   Potassium [cytosol] + H+ [periplasm] => H+ [cytosol] + Potassium [periplasm]
   Genes: WP_084020561.1

12. Magnesium (Mg+2) ABC transporter (ubtake, periplasm) (MG2uabcpp), EC 3.6.3.2
   ATP [cytosol] + H2O [cytosol] + Magnesium [periplasm] => ADP [cytosol] + H+ [cytosol] + Magnesium [cytosol] + Phosphate [cytosol]
   Genes: WP_066594140.1 or WP_066599981.1 or WP_084021323.1

13. Manganese (Mn+2) transport out via proton antiport (periplasm) (MN2t3pp)
   Mn2+ [cytosol] + H+ [periplasm] => H+ [cytosol] + Mn2+ [periplasm]
   Genes: WP_066600615.1

14. Sodium proton antiporter (H:NA is 2) (periplasm) (NAt3_2pp)
   Sodium [cytosol] + 2 H+ [periplasm] => 2 H+ [cytosol] + Sodium [periplasm]
   Genes: WP_066598581.1

15. Sodium transport out via proton antiport (cytoplasm to periplasm) (NAt3pp)
   Sodium [cytosol] + H+ [periplasm] => H+ [cytosol] + Sodium [periplasm]
   Genes: WP_084020561.1

16. Ammonia reversible transport (periplasm) (NH4tpp)
   Ammonium [periplasm] <=> Ammonium [cytosol]
   Genes: none (spontaneous)

17. Nitrate transport in via nitrite antiport (periplasm) (NO3t7pp)
   Nitrite [cytosol] + Nitrate [periplasm] => Nitrate [cytosol] + Nitrite [periplasm]
   Genes: WP_066594254.1

18. O2 transport via diffusion (periplasm) (O2tpp)
   O2 [periplasm] <=> O2 [cytosol]
   Genes: none (spontaneous)

19. Phosphate transport via ABC system (uptake, periplasm) (PIuabcpp), EC 3.6.3.27
   ATP [cytosol] + H2O [cytosol] + Phosphate [periplasm] => ADP [cytosol] + H+ [cytosol] + 2 Phosphate [cytosol]
   Genes: WP_066597397.1 and WP_066597401.1 and WP_066599824.1 and WP_066599826.1

20. Salmochelin S4 Fe III transport via ABC system periplasm (SALCHS4FEabcpp)
   ATP [cytosol] + H2O [cytosol] + Salmochelin-S4-Fe-III [periplasm] => ADP [cytosol] + H+ [cytosol] + Phosphate [cytosol] + Salmochelin-S4-Fe-III [cytosol]

21. Salmochelin S4 Fe III reduction Fe III unloading (SALCHS4FER1)
   FADH2 + 2 Salmochelin-S4-Fe-III => FAD + 2 Fe2+ + 2 H+ + 2 Salmochelin-S4  (cytosol)

22. Salmochelin S4 transport secretion periplasm (SALCHS4tex)
   H+ [periplasm] + Salmochelin-S4 [periplasm] => H+ [cytosol] + Salmochelin-S4 [extracellular space]

23. Cadmium (Cd+2) ABC transporter (periplasm) (CD2abcpp), EC 3.6.3.46
   ATP [cytosol] + Cadmium [cytosol] + H2O [cytosol] => ADP [cytosol] + H+ [cytosol] + Phosphate [cytosol] + Cadmium [periplasm]
   Genes: WP_084021485.1

24. Cadmium (+2) transport in via permease (no H+) (CD2tpp)
   Cadmium [periplasm] => Cadmium [cytosol]

25. Cadmium (Cd+2) transport out via proton antiport (periplasm) (CD2t3pp)
   Cadmium [cytosol] + H+ [periplasm] => H+ [cytosol] + Cadmium [periplasm]
   Genes: WP_066600615.1

26. Cobalt (Co+2) ABC transporter (periplasm) (COBALT2abcpp)
   ATP [cytosol] + Co2+ [cytosol] + H2O [cytosol] => ADP [cytosol] + H+ [cytosol] + Phosphate [cytosol] + Co2+ [periplasm]
   Genes: WP_066600424.1 or WP_084021485.1

27. Cobalt transport in via permease (no H+) (COBALT2tpp)
   Co2+ [periplasm] => Co2+ [cytosol]

28. Cobalt (Co+2) transport out via proton antiport (periplasm) (COBALT2t3pp)
   Co2+ [cytosol] + H+ [periplasm] => H+ [cytosol] + Co2+ [periplasm]
   Genes: WP_066600615.1

29. Nickle (Ni+2) ABC transporter (periplasm) (NI2abcpp), EC 3.6.3.24
   ATP [cytosol] + H2O [cytosol] + Nickel [cytosol] => ADP [cytosol] + H+ [cytosol] + Phosphate [cytosol] + Nickel [periplasm]
   Genes: WP_084021485.1

30. Nickel transport via ABC system (uptake, periplasm) (NI2uabcpp), EC 3.6.3.24
   ATP [cytosol] + H2O [cytosol] + Nickel [periplasm] => ADP [cytosol] + H+ [cytosol] + Nickel [cytosol] + Phosphate [cytosol]
   Genes: WP_066599981.1

31. Nickle (Ni+2) transport out via proton antiport (periplasm) (NI2t3pp)
   Nickel [cytosol] + H+ [periplasm] => H+ [cytosol] + Nickel [periplasm]
   Genes: WP_066600615.1

32. Zinc (Zn+2) ABC transporter, efflux (periplasm) (ZN2abcpp), EC 3.6.3.5
   ATP [cytosol] + H2O [cytosol] + Zinc [cytosol] => ADP [cytosol] + H+ [cytosol] + Phosphate [cytosol] + Zinc [periplasm]
   Genes: WP_066597463.1 or WP_084021485.1

33. Zinc transport in via permease (no H+) (ZN2tpp)
   Zinc [periplasm] => Zinc [cytosol]

34. Zinc (Zn+2) transport out via proton antiport (periplasm) (ZN2t3pp)
   Zinc [cytosol] + H+ [periplasm] => H+ [cytosol] + Zinc [periplasm]
   Genes: WP_066600615.1